Nitrogen metabolism in Schistosoma mattheei

Class: Energy metabolism. Proteins placed by automatic annotation (unreviewed entries).

Other members. Genes: SMTD_LOCUS15535 (A0A183PME9)
